A KEGG organism pathway
Organism: Tetrahymena thermophila (Eukaryotes > Protists > Alveolates > Ciliates)
Projected from a reference pathway through KEGG orthologs, so not all of it need apply to this organism.

Reaction sequence 1 (genes listed for only part of it):
Step 1: D-Galactose <=> alpha-D-Galactose (R10619, EC 5.1.3.3). Catalysed by aldose 1-epimerase: TTHERM_00566660.
Step 2: alpha-D-Galactose => alpha-D-Galactose 1-phosphate. Reaction R01092. No gene is listed for this step.
Step 3: alpha-D-Galactose 1-phosphate + UDP-glucose <=> UDP-alpha-D-galactose + D-Glucose 1-phosphate. Reaction R00955. No gene is listed for this step.
Step 4: UDP-alpha-D-galactose <=> UDP-glucose. UDP-glucose <=> UDP-alpha-D-galactose (R00291, EC 5.1.3.2). Catalysed by UDP-glucose 4-epimerase: TTHERM_00136080.

Further reactions:
- D-Tagatose 6-phosphate <=> D-Tagatose 1,6-bisphosphate. D-Tagatose 6-phosphate + ATP <=> D-Tagatose 1,6-bisphosphate + ADP (R03236, EC 2.7.1.11). Catalysed by 6-phosphofructokinase 1: TTHERM_00170320, TTHERM_00338460, TTHERM_00338470.
- D-Tagatose 6-phosphate <=> D-Tagatose 1,6-bisphosphate. CTP + D-Tagatose 6-phosphate <=> CDP + D-Tagatose 1,6-bisphosphate (R03237, EC 2.7.1.11). Catalysed by 6-phosphofructokinase 1: TTHERM_00170320, TTHERM_00338460, TTHERM_00338470.
- D-Tagatose 6-phosphate <=> D-Tagatose 1,6-bisphosphate. UTP + D-Tagatose 6-phosphate <=> UDP + D-Tagatose 1,6-bisphosphate (R03238, EC 2.7.1.11). Catalysed by 6-phosphofructokinase 1: TTHERM_00170320, TTHERM_00338460, TTHERM_00338470.
- D-Tagatose 6-phosphate <=> D-Tagatose 1,6-bisphosphate. ITP + D-Tagatose 6-phosphate <=> IDP + D-Tagatose 1,6-bisphosphate (R03239, EC 2.7.1.11). Catalysed by 6-phosphofructokinase 1: TTHERM_00170320, TTHERM_00338460, TTHERM_00338470.
- alpha-D-Galactose 1-phosphate <=> UDP-alpha-D-galactose. UTP + alpha-D-Galactose 1-phosphate <=> Diphosphate + UDP-alpha-D-galactose (R00502, EC 2.7.7.64). Catalysed by UDP-sugar pyrophosphorylase: TTHERM_00929520, TTHERM_00951720.
- alpha-D-Glucose <=> alpha-D-Glucose 6-phosphate. ATP + alpha-D-Glucose <=> ADP + alpha-D-Glucose 6-phosphate (R01786, EC 2.7.1.2). Catalysed by glucokinase: TTHERM_00388400.
- Galactan => D-Galactose. Galactan + H2O <=> D-Galactose + Galactan (R01105, EC 3.2.1.23). Catalysed by beta-galactosidase: TTHERM_00321550.
- alpha-D-Galactosyl-(1->3)-1D-myo-inositol <=> D-Galactose + myo-Inositol. alpha-D-Galactosyl-(1->3)-1D-myo-inositol + H2O <=> myo-Inositol + D-Galactose (R01194, EC 3.2.1.22). Catalysed by alpha-galactosidase: TTHERM_00043770, TTHERM_01181990.
- Raffinose => Sucrose. Raffinose + H2O <=> D-Galactose + Sucrose (R01103, EC 3.2.1.22). Catalysed by alpha-galactosidase: TTHERM_00043770, TTHERM_01181990.
- Sucrose => D-Glucose + D-Fructose. Sucrose + H2O <=> D-Fructose + D-Glucose (R00801, EC 3.2.1.20). Catalysed by alpha-glucosidase: TTHERM_00013800, TTHERM_000181088, TTHERM_00220690, TTHERM_00463650; neutral alpha-glucosidase C: TTHERM_00464950.
- Melibiose => D-Galactose + D-Glucose. Melibiose + H2O <=> D-Galactose + D-Glucose (R01101, EC 3.2.1.22). Catalysed by alpha-galactosidase: TTHERM_00043770, TTHERM_01181990.
- Stachyose => D-Galactose + Raffinose. Stachyose + H2O <=> Raffinose + D-Galactose (R03634, EC 3.2.1.22). Catalysed by alpha-galactosidase: TTHERM_00043770, TTHERM_01181990.
- D-Gal alpha 1->6D-Gal alpha 1->6D-Glucose => Melibiose + D-Galactose. D-Gal alpha 1->6D-Gal alpha 1->6D-Glucose + H2O <=> D-Galactose + Melibiose (R05549, EC 3.2.1.22). Catalysed by alpha-galactosidase: TTHERM_00043770, TTHERM_01181990.
- D-Glucose 1-phosphate <=> UDP-glucose. UTP + D-Glucose 1-phosphate <=> Diphosphate + UDP-glucose (R00289, EC 2.7.7.64). Catalysed by UDP-sugar pyrophosphorylase: TTHERM_00929520, TTHERM_00951720.
- D-Glucose 1-phosphate <=> alpha-D-Glucose 6-phosphate (R00959, EC 5.4.2.2). Catalysed by phosphoglucomutase: TTHERM_00577080.
- 3-beta-D-Galactosyl-sn-glycerol <=> Glycerol + D-Galactose. 3-beta-D-Galactosyl-sn-glycerol + H2O <=> D-Galactose + Glycerol (R01104, EC 3.2.1.22). Catalysed by alpha-galactosidase: TTHERM_00043770, TTHERM_01181990.
- Epimelibiose <=> D-Mannose + D-Galactose. Epimelibiose + H2O <=> D-Mannose + D-Galactose (R01329, EC 3.2.1.22). Catalysed by alpha-galactosidase: TTHERM_00043770, TTHERM_01181990.
- Melibiitol <=> D-Sorbitol + D-Galactose. Melibiitol + H2O <=> D-Sorbitol + D-Galactose (R02926, EC 3.2.1.22). Catalysed by alpha-galactosidase: TTHERM_00043770, TTHERM_01181990.

The pathway described above: Galactose metabolism - Tetrahymena thermophila
KEGG pathway tet00052
Class: Metabolism > Carbohydrate metabolism
